# beta-Lactam resistance - Mucilaginibacter rubeus
KEGG pathway mrub01501
Organism: Mucilaginibacter rubeus (Prokaryotes > Bacteria > Bacteroidota > Mucilaginibacter)
Genes are placed on KEGG's reference pathway by orthology. The organism may not use every step.
Class: Human Diseases > Drug resistance: antimicrobial

The beta-lactam antibiotics are the most widely used group of antibiotics, which exert their effect by interfering with the structural crosslinking of peptidoglycans in bacterial cell walls. Over the past decades, a rapid increase in the number of beta-lactam-resistant clinical isolates is observed. Bacterial resistance to beta-lactam antibiotics can be achieved by any of the following strategies: producing inactivating enzymes called beta-lactamases, altering the beta-lactam targets of penicillin-binding proteins (PBPs), reducing transport of beta-lactams into the periplasmic space via changes in porins, and using the mechanisms for exclusion of beta-lactams by way of efflux pumps. Resistance may result from intrinsic properties of organisms, through gene mutations, and through plasmid- and transposon-specified genes.

[Interactions and regulation (reference wiring, genes placed by orthology)]
* DEO27_020625 [nagZ] indirectly inhibits DEO27_000170 [blaI] group (DEO27_000170 [blaI], DEO27_000225 [blaI], DEO27_000240 [blaI], DEO27_005295 [blaI], DEO27_007220 [blaI], DEO27_014955 [blaI], DEO27_022830 [blaI], DEO27_023950 [blaI]).
* DEO27_000170 [blaI] group represses expression of DEO27_030210 [penP].
* DEO27_022590 [acrR] represses expression of DEO27_004875 [acrA] group (DEO27_004875 [acrA], DEO27_006295 [acrA], DEO27_006670 [acrA], DEO27_012205 [acrA], DEO27_012460 [acrA], DEO27_012495 [acrA], DEO27_017820 [acrA], DEO27_024930 [acrA], DEO27_026380 [acrA], DEO27_030875 [acrA]), DEO27_004880 [acrB] group (DEO27_004880 [acrB], DEO27_006300 [acrB], DEO27_012210 [acrB], DEO27_012215 [acrB], DEO27_012455 [acrB], DEO27_012500 [acrB], DEO27_016475 [acrB], DEO27_017825 [acrB], DEO27_024925 [acrB], DEO27_026375 [acrB], DEO27_030880 [acrB]) and DEO27_006680 [oprM] group (DEO27_006680 [oprM], DEO27_012200 [oprM], DEO27_012450 [oprM], DEO27_012505 [oprM]).
* DEO27_030210 [penP] inhibits beta-Lactam antibiotics.
* beta-Lactam antibiotics inhibits DEO27_006565 [mrcA]/DEO27_022045 [mrcA], mrdA, DEO27_019295 [ftsI] and the complex of DEO27_004880 [acrB] group + DEO27_004875 [acrA] group + DEO27_004870 [tolC] group (DEO27_004870 [tolC], DEO27_005840 [tolC], DEO27_006290 [tolC], DEO27_008650 [tolC], DEO27_009045 [tolC], DEO27_012975 [tolC], DEO27_017830 [tolC], DEO27_020510 [tolC], DEO27_023625 [tolC], DEO27_024920 [tolC], DEO27_026370 [tolC], DEO27_029180 [tolC], DEO27_030885 [tolC], DEO27_006680 [oprM], DEO27_012200 [oprM], DEO27_012450 [oprM], DEO27_012505 [oprM]).
* beta-Lactam antibiotics activates DEO27_000165 [blaR1]/DEO27_000230 [blaR1].
* DEO27_000165 [blaR1]/DEO27_000230 [blaR1] inhibits DEO27_000170 [blaI] group.
* bla inhibits beta-Lactam antibiotics.

[Genes]
* DEO27_020625: glycoside hydrolase family 3 [K01207; EC 3.2.1.52]
* DEO27_000170: BlaI/MecI/CopY family transcriptional regulator [K02171]
* DEO27_000225: BlaI/MecI/CopY family transcriptional regulator [K02171]
* DEO27_000240: BlaI/MecI/CopY family transcriptional regulator [K02171]
* DEO27_005295: BlaI/MecI/CopY family transcriptional regulator [K02171]
* DEO27_007220: BlaI/MecI/CopY family transcriptional regulator [K02171]
* DEO27_014955: BlaI/MecI/CopY family transcriptional regulator [K02171]
* DEO27_022830: BlaI/MecI/CopY family transcriptional regulator [K02171]
* DEO27_023950: BlaI/MecI/CopY family transcriptional regulator [K02171]
* DEO27_000165: M48 family metalloprotease [K02172]
* DEO27_000230: TonB family protein [K02172]
* DEO27_004875: efflux RND transporter periplasmic adaptor subunit [K03585]
* DEO27_006295: efflux RND transporter periplasmic adaptor subunit [K03585]
* DEO27_006670: efflux RND transporter periplasmic adaptor subunit [K03585]
* DEO27_012205: efflux RND transporter periplasmic adaptor subunit [K03585]
* DEO27_012460: efflux RND transporter periplasmic adaptor subunit [K03585]
* DEO27_012495: efflux RND transporter periplasmic adaptor subunit [K03585]
* DEO27_017820: efflux RND transporter periplasmic adaptor subunit [K03585]
* DEO27_024930: efflux RND transporter periplasmic adaptor subunit [K03585]
* DEO27_026380: efflux RND transporter periplasmic adaptor subunit [K03585]
* DEO27_030875: efflux RND transporter periplasmic adaptor subunit [K03585]
* DEO27_019295: transpeptidase family protein [K03587; EC 3.4.16.4]
* DEO27_006565: penicillin-binding protein [K05366; EC 2.4.99.28, 3.4.16.4]
* DEO27_022045: penicillin-binding protein [K05366; EC 2.4.99.28, 3.4.16.4]
* mrdA (DEO27_030355): penicillin-binding protein 2 [K05515; EC 3.4.16.4]
* DEO27_004870: TolC family protein [K12340]
* DEO27_005840: TolC family protein [K12340]
* DEO27_006290: TolC family protein [K12340]
* DEO27_008650: TolC family protein [K12340]
* DEO27_009045: TolC family protein [K12340]
* DEO27_012975: TolC family protein [K12340]
* DEO27_017830: TolC family protein [K12340]
* DEO27_020510: TolC family protein [K12340]
* DEO27_023625: TolC family protein [K12340]
* DEO27_024920: TolC family protein [K12340]
* DEO27_026370: TolC family protein [K12340]
* DEO27_029180: TolC family protein [K12340]
* DEO27_030885: TolC family protein [K12340]
* DEO27_030210: serine hydrolase [K17836; EC 3.5.2.6]
* bla (DEO27_004185): subclass B3 metallo-beta-lactamase [K17837; EC 3.5.2.6]
* DEO27_022590: TetR/AcrR family transcriptional regulator [K18136]
* DEO27_004880: multidrug efflux RND transporter permease subunit [K18138]
* DEO27_006300: efflux RND transporter permease subunit [K18138]
* DEO27_012210: efflux RND transporter permease subunit [K18138]
* DEO27_012215: efflux RND transporter permease subunit [K18138]
* DEO27_012455: efflux RND transporter permease subunit [K18138]
* DEO27_012500: efflux RND transporter permease subunit [K18138]
* DEO27_016475: efflux RND transporter permease subunit [K18138]
* DEO27_017825: efflux RND transporter permease subunit [K18138]
* DEO27_024925: efflux RND transporter permease subunit [K18138]
* DEO27_026375: efflux RND transporter permease subunit [K18138]
* DEO27_030880: efflux RND transporter permease subunit [K18138]
* DEO27_006680: efflux transporter outer membrane subunit [K18139]
* DEO27_012200: TolC family protein [K18139]
* DEO27_012450: efflux transporter outer membrane subunit [K18139]
* DEO27_012505: TolC family protein [K18139]

[Modules complete in this genome]
* beta-Lactam resistance, Bla system (M00627)
